Organism: Hordeum vulgare
Source: MapMan bin assignment (PLAZA 5.0)

Genes assigned to this bin (2):
- Horvu_MOREX_6H01G114300
- Horvu_MOREX_6H01G359300

MapMan bin: Coenzyme metabolism > coenzyme A biosynthesis > phosphopantetheine adenylyl transferase
Identifier: 7.4.5
Parent bin: Coenzyme metabolism > coenzyme A biosynthesis
